Carnitine biosynthesis in Agelaius phoeniceus

Class: Amine and polyamine biosynthesis. Proteins placed by automatic annotation (unreviewed entries).

Member: trimethyllysine dioxygenase (EC 1.14.11.8). Genes: Tmlhe (AGEPHO_R07844, A0A7K7JKG7)
  N(6),N(6),N(6)-trimethyl-L-lysine + 2-oxoglutarate + O2 = (3S)-3-hydroxy-N(6),N(6),N(6)-trimethyl-L-lysine + succinate + CO2 [RHEA:14181]
Member: gamma-butyrobetaine dioxygenase (EC 1.14.11.1). Genes: Bbox1 (AGEPHO_R01188, A0A7K7K4F0)
  4-(trimethylamino)butanoate + 2-oxoglutarate + O2 = carnitine + succinate + CO2 [RHEA:24028]
